Organism: Solanum lycopersicum
Source: MapMan bin assignment (PLAZA 5.0)

Class I (4):
- Solyc12g042180.1
- LOC104647411 (ADP-ribosylation factor GTPase-activating protein AGD3)
- LOC101251466 (ADP-ribosylation factor GTPase-activating protein AGD2-like)
- Solyc03g118260.3

Class II (8):
Solyc10g006850.4, LOC101244022, Solyc08g005070.4, LOC101263379, LOC101260680, LOC101251611, Solyc03g098500.4, LOC101244017

Class III (1):
- LOC101267752 (ADP-ribosylation factor GTPase-activating protein AGD12)

Class IV (1):
LOC101255345

MapMan bin: Vesicle trafficking > post-Golgi trafficking > coat protein recruiting > ARF-GTPase activation
Identifier: 22.3.2.3
Parent bin: Vesicle trafficking > post-Golgi trafficking > coat protein recruiting
Child terms with annotated genes: Vesicle trafficking > post-Golgi trafficking > coat protein recruiting > ARF-GTPase activation > class I ARF-GAP protein (4); Vesicle trafficking > post-Golgi trafficking > coat protein recruiting > ARF-GTPase activation > class II ARF-GAP protein (8); Vesicle trafficking > post-Golgi trafficking > coat protein recruiting > ARF-GTPase activation > class III ARF-GAP protein (1); Vesicle trafficking > post-Golgi trafficking > coat protein recruiting > ARF-GTPase activation > class IV ARF-GAP protein (1)
